cokagem C.okamuranus carotenoid curated: mannitol cycle
Organism: Cladosiphon okamuranus
4 reactions and 8 genes.

reaction | equation | compartment | EC | gene rule | PMID
manno(fructo)kinase | β-D-fructofuranose + ATP -> H+ + β-D-fructofuranose 6-phosphate + ADP | cytosol | - | (g13592.t1) or (g10008.t1) or (g11005.t1) or (g8628.t1) | -
mannitol-1-phosphate 5-dehydrogenase | D-mannitol 1-phosphate + NAD+ <-> β-D-fructofuranose 6-phosphate + H+ + NADH | cytosol | - | (g16115.t1) or (g4685.t1) or (g3796.t1) | -
D-Mannitol-1-phosphate phosphohydrolase | H2O + D-mannitol 1-phosphate -> phosphate + D-mannitol | cytosol | - | - | -
D-mannitol dehydrogenase | D-mannitol + NAD+ <-> H+ + NADH + keto-D-fructose | cytosol | - | g13966.t1 | -

Genes: g13592.t1, g10008.t1, g11005.t1, g8628.t1, g13966.t1, g16115.t1, g4685.t1, g3796.t1